Phosphatidylethanolamine biosynthesis in Mycobacterium riyadhense

Class: Phospholipid metabolism. Proteins placed by automatic annotation (unreviewed entries).

Sub-pathway: phosphatidylethanolamine from CDP-diacylglycerol
Step 2 of 2: phosphatidylserine decarboxylase (EC 4.1.1.65). Genes: psd (AWC22_08065, A0A1X2DHJ5)
  a 1,2-diacyl-sn-glycero-3-phospho-L-serine + H(+) = a 1,2-diacyl-sn-glycero-3-phosphoethanolamine + CO2 [RHEA:20828]
